Lipid metabolism > glycerolipid biosynthesis > triacylglycerol > phospholipid:diacylglycerol acyltransferase activities > phospholipid:diacylglycerol acyltransferase (PDAT)
Zoysia japonica ssp. nagirizaki, MapMan bin assignment (PLAZA 5.0)

Identifier: 5.2.3.2.1
Parent bin: Lipid metabolism > glycerolipid biosynthesis > triacylglycerol > phospholipid:diacylglycerol acyltransferase activities

Genes assigned to this bin (2):
- Zjn_sc00018.1.g04290.1.sm.mkhc
- Zjn_sc00039.1.g01850.1.am.mkhc
